AGORA2 Bacillus licheniformis 5NAP23: Pyruvate metabolism
Organism: Bacillus licheniformis 5NAP23
18 reactions and 25 genes.

1. aldehyde dehydrogenase (aminoacetaldehyde, nad[c]), EC 1.2.1.3
   Aminoacetaldehyde + H2O + NAD+ <=> Glycine + 2 H+ + NADH  (cytosol)
   Genes: Bacillus_licheniformis_5NAP23__.RAST.CDS.450 or Bacillus_licheniformis_5NAP23__.RAST.CDS.1839 or Bacillus_licheniformis_5NAP23__.RAST.CDS.3110

2. acetaldehyde dehydrogenase (acetylating), EC 1.2.1.10
   Acetaldehyde + CoA + NAD+ <=> Acetyl-CoA + H+ + NADH  (cytosol)
   Genes: Bacillus_licheniformis_5NAP23__.RAST.CDS.740

3. Acetyl-CoA:carbon-dioxide ligase (ADP-forming), EC 6.4.1.2
   Acetyl-CoA + Carboxybiotin-carboxyl-carrier protein => Holocarboxylase (biotin covalent bound to Lys residue of apoC) + Malonyl-CoA  (cytosol)
   Genes: (Bacillus_licheniformis_5NAP23__.RAST.CDS.2775 or Bacillus_licheniformis_5NAP23__.RAST.CDS.2236) and (Bacillus_licheniformis_5NAP23__.RAST.CDS.2235 or Bacillus_licheniformis_5NAP23__.RAST.CDS.2775)

4. phosphotransacetylase, EC 2.3.1.8
   Acetyl-CoA + phosphate <=> Acetyl phosphate + CoA  (cytosol)
   Genes: Bacillus_licheniformis_5NAP23__.RAST.CDS.436

5. acetate kinase, EC 2.7.2.1
   Acetate + ATP <=> Acetyl phosphate + ADP  (cytosol)
   Genes: Bacillus_licheniformis_5NAP23__.RAST.CDS.2219

6. acylphosphatase (2), EC 3.6.1.7
   Acetyl phosphate + H2O => Acetate + H+ + phosphate  (cytosol)
   Genes: Bacillus_licheniformis_5NAP23__.RAST.CDS.1871

7. acetoin dehydrogenase, EC 1.1.1.5
   (R)-Acetoin + NAD+ => Diacetyl + H+ + NADH  (cytosol)
   Genes: Bacillus_licheniformis_5NAP23__.RAST.CDS.3319

8. 2-Oxogluterate synthase, EC 1.2.4.2, 1.8.1.4, 2.3.1.61
   CO2 + NADH + Succinyl-CoA => 2-Oxoglutarate + CoA + NAD+  (cytosol)
   Genes: Bacillus_licheniformis_5NAP23__.RAST.CDS.3100 or Bacillus_licheniformis_5NAP23__.RAST.CDS.3101

9. alcohol dehydrogenase (glycerol), EC 1.1.1.1
   D-Glyceraldehyde + H+ + NADH <=> Glycerol + NAD+  (cytosol)
   Genes: Bacillus_licheniformis_5NAP23__.RAST.CDS.1435 or Bacillus_licheniformis_5NAP23__.RAST.CDS.4430 or Bacillus_licheniformis_5NAP23__.RAST.CDS.740 or Bacillus_licheniformis_5NAP23__.RAST.CDS.134 or Bacillus_licheniformis_5NAP23__.RAST.CDS.3291

10. alcohol dehydrogenase (butanol), EC 1.1.1.-
   butanol + NAD+ <=> Butanal + H+ + NADH  (cytosol)
   Genes: unknown gene and Bacillus_licheniformis_5NAP23__.RAST.CDS.1622

11. Lactaldehyde Dehydrogenase, EC 1.2.1.22
   H2O + (S)-lactaldehyde + NAD+ => 2 H+ + L-lactate + NADH  (cytosol)
   Genes: Bacillus_licheniformis_5NAP23__.RAST.CDS.1372 and Bacillus_licheniformis_5NAP23__.RAST.CDS.1372

12. L-Lactate dehydrogenase, irreversible
   2 Ferricytochrome c + L-lactate => 2 Ferrocytochrome C + 2 H+ + Pyruvate  (cytosol)
   Genes: Bacillus_licheniformis_5NAP23__.RAST.CDS.1159

13. pyruvate formate lyase, EC 2.3.1.54
   CoA + Pyruvate => Acetyl-CoA + Formate  (cytosol)
   Genes: Bacillus_licheniformis_5NAP23__.RAST.CDS.3253 or Bacillus_licheniformis_5NAP23__.RAST.CDS.3254

14. pyruvate oxidase, EC 1.2.2.2
   H2O + Pyruvate + Ubiquinone-8 => Acetate + CO2 + Ubiquinol-8  (cytosol)
   Genes: Bacillus_licheniformis_5NAP23__.RAST.CDS.993

15. L-Lactate dehydrogenase (ubiquinone), EC 1.1.2.3
   L-lactate + Ubiquinone-8 => Pyruvate + Ubiquinol-8  (cytosol)
   Genes: Bacillus_licheniformis_5NAP23__.RAST.CDS.1159

16. L-Lactate dehydrogenase (menaquinone), EC 1.1.2.3
   L-lactate + Menaquinone 8 => Menaquinol 8 + Pyruvate  (cytosol)
   Genes: Bacillus_licheniformis_5NAP23__.RAST.CDS.1159

17. Malic Enzyme (NADP), EC 1.1.1.40
   L-malate + NADP+ => CO2 + NADPH + Pyruvate  (cytosol)
   Genes: Bacillus_licheniformis_5NAP23__.RAST.CDS.2234

18. Methylglyoxal Synthase, EC 4.2.3.3
   Dihydroxyacetone phosphate => methylglyoxal + phosphate  (cytosol)
   Genes: Bacillus_licheniformis_5NAP23__.RAST.CDS.2969

Genes: Bacillus_licheniformis_5NAP23__.RAST.CDS.450, Bacillus_licheniformis_5NAP23__.RAST.CDS.1839, Bacillus_licheniformis_5NAP23__.RAST.CDS.3110, Bacillus_licheniformis_5NAP23__.RAST.CDS.740, Bacillus_licheniformis_5NAP23__.RAST.CDS.2775, Bacillus_licheniformis_5NAP23__.RAST.CDS.2236, Bacillus_licheniformis_5NAP23__.RAST.CDS.2235, Bacillus_licheniformis_5NAP23__.RAST.CDS.2219, Bacillus_licheniformis_5NAP23__.RAST.CDS.3319, Bacillus_licheniformis_5NAP23__.RAST.CDS.1871, Bacillus_licheniformis_5NAP23__.RAST.CDS.3100, Bacillus_licheniformis_5NAP23__.RAST.CDS.3101, Bacillus_licheniformis_5NAP23__.RAST.CDS.1435, Bacillus_licheniformis_5NAP23__.RAST.CDS.4430, Bacillus_licheniformis_5NAP23__.RAST.CDS.134, Bacillus_licheniformis_5NAP23__.RAST.CDS.3291, Bacillus_licheniformis_5NAP23__.RAST.CDS.1622, Bacillus_licheniformis_5NAP23__.RAST.CDS.1372, Bacillus_licheniformis_5NAP23__.RAST.CDS.1159, Bacillus_licheniformis_5NAP23__.RAST.CDS.2234, Bacillus_licheniformis_5NAP23__.RAST.CDS.2969, Bacillus_licheniformis_5NAP23__.RAST.CDS.3253, Bacillus_licheniformis_5NAP23__.RAST.CDS.3254, Bacillus_licheniformis_5NAP23__.RAST.CDS.993, Bacillus_licheniformis_5NAP23__.RAST.CDS.436